Protoporphyrin-IX biosynthesis in Lipomyces starkeyi NRRL Y-11557

Class: Porphyrin-containing compound metabolism. Proteins placed by automatic annotation (unreviewed entries).

Sub-pathway: 5-aminolevulinate from glycine
Step 1 of 1: 5-aminolevulinate synthase (EC 2.3.1.37). Genes: LIPSTDRAFT_925 (A0A1E3QCY7)
  succinyl-CoA + glycine + H(+) = 5-aminolevulinate + CO2 + CoA [RHEA:12921]

Sub-pathway: coproporphyrinogen-III from 5-aminolevulinate
Step 1 of 4: porphobilinogen synthase (EC 4.2.1.24). Genes: LIPSTDRAFT_162168 (A0A1E3Q018)
  2 5-aminolevulinate = porphobilinogen + 2 H2O + H(+) [RHEA:24064]
Step 2 of 4: hydroxymethylbilane synthase (EC 2.5.1.61). Genes: LIPSTDRAFT_1145 (A0A1E3QDD5)
  4 porphobilinogen + H2O = hydroxymethylbilane + 4 NH4(+) [RHEA:13185]
Step 4 of 4: uroporphyrinogen decarboxylase (EC 4.1.1.37). Genes: LIPSTDRAFT_69891 (A0A1E3Q9D8)
  uroporphyrinogen III + 4 H(+) = coproporphyrinogen III + 4 CO2 [RHEA:19865]
  uroporphyrinogen I + 4 H(+) = coproporphyrinogen I + 4 CO2 [RHEA:31239]

Sub-pathway: protoporphyrin-IX from protoporphyrinogen-IX
Step 1 of 1: protoporphyrinogen oxidase (EC 1.3.3.4). Genes: LIPSTDRAFT_6557 (A0A1E3PWT3)
  protoporphyrinogen IX + 3 O2 = protoporphyrin IX + 3 H2O2 [RHEA:25576]

Not placed at a step:
Other members. Genes: LIPSTDRAFT_72093 (A0A1E3Q469), LIPSTDRAFT_69579 (A0A1E3Q8Q2), LIPSTDRAFT_336589 (A0A1E3Q8Z1)
